One subsystem of ecModel (Yeast-Species-GEMs, ec_Tetrapisispora_phaffii_GEM), a genome-scale metabolic model of Tetrapisispora phaffii: 13 reactions and 14 genes.

1. 5-methyltetrahydropteroyltriglutamate-homocysteine S-methyltransferase, EC 2.1.1.14
   5-methyltetrahydropteroyltri-L-glutamic acid + L-homocysteine → L-methionine + tetrahydropteroyltri-L-glutamic acid  (cytoplasm)
   Genes: MET6 [G8BTG4_TETPH]

2. methionyl-tRNA synthetase, EC 6.1.1.10
   ATP + L-methionine + tRNA(Met) → AMP + diphosphate + Met-tRNA(Met)  (cytoplasm)
   Genes: MES1 [G8BNZ1_TETPH]

3. methionine synthase, EC 2.1.1.14
   5-methyltetrahydrofolate + L-homocysteine → H+ + L-methionine + THF  (cytoplasm)
   Genes: MET6 [G8BTG4_TETPH]

4. methionyl-tRNA synthetase, EC 6.1.1.10
   ATP + L-methionine + tRNA(Met) → AMP + diphosphate + Met-tRNA(Met)  (mitochondrion)
   Genes: MSM1 [G8BY78_TETPH]

5. thioredoxin reductase (NADPH), EC 1.8.1.9
   H+ + NADPH + TRX1 disulphide → NADP(+) + TRX1  (cytoplasm)
   Genes: (TRR1 [YDR353W] and TRX2 [G8BWZ8_TETPH]) or (TRR1 [YDR353W] and TRX1 [YLR043C]) or TRR1 [YDR353W]

6. sulfate adenylyltransferase (No1)
   ATP + H+ + sulphate + 0.00018643 prot_G8BNS0 → 5'-adenylyl sulfate + diphosphate  (cytoplasm)
   Genes: MET3 [G8BNS0_TETPH]

7. thioredoxin reductase (NADPH) (arm)
   H+ + NADPH + TRX1 disulphide → pmet_r_1039  (mitochondrion)
   Genes: (TRX3 [G8BWI9_TETPH] and TRR2 [G8BX68_TETPH]) or (TRX3 [G8BWI9_TETPH] and GLR1 [G8BMT7_TETPH])

8. thioredoxin reductase (NADPH) (No1)
   pmet_r_1039 [mitochondrion] + 8.3417e-06 prot_G8BWI9 [cytoplasm] + 8.3417e-06 prot_G8BX68 [cytoplasm] → NADP(+) [mitochondrion] + TRX1 [mitochondrion]
   Genes: TRX3 [G8BWI9_TETPH] and TRR2 [G8BX68_TETPH]

9. thioredoxin reductase (NADPH) (No2)
   3.0864e-07 prot_G8BMT7 [cytoplasm] + pmet_r_1039 [mitochondrion] + 3.0864e-07 prot_G8BWI9 [cytoplasm] → NADP(+) [mitochondrion] + TRX1 [mitochondrion]
   Genes: TRX3 [G8BWI9_TETPH] and GLR1 [G8BMT7_TETPH]

10. cystathionine g-lyase, EC 4.4.1.1
   H2O + L-cystathionine → 2-oxobutanoate + ammonium + L-cysteine  (cytoplasm)
   Genes: CYS3 [G8BZT5_TETPH]

11. cystathionine gamma-synthase, EC 2.5.1.48
   L-cysteine + O-acetyl-L-homoserine → acetate + H+ + L-cystathionine  (cytoplasm)
   Genes: STR2 [YJR130C]

12. O-succinylhomoserine lyase (L-cysteine) (reversible), EC 4.4.1.1
   H+ + L-cystathionine + succinate → L-cysteine + O-succinyl-L-homoserine  (cytoplasm)
   Genes: YLL058W or YML082W [G8BZR1_TETPH] or CYS3 [G8BZT5_TETPH]

13. O-succinylhomoserine lyase (L-cysteine), EC 4.4.1.1
   L-cysteine + O-succinyl-L-homoserine → H+ + L-cystathionine + succinate  (cytoplasm)
   Genes: YLL058W or YML082W [G8BZR1_TETPH] or CYS3 [G8BZT5_TETPH]

Subsystem: Selenocompound metabolism